Target: ZNF626
Organism: Homo sapiens
Evidence: text mining, prediction, high-throughput screens or automatic expansion of pathway diagrams; not curated as such by hand
Identifier: Q68DY1
Protein name: Zinc finger protein 626

Text-mined or predicted regulation:
Transcription factors without a cited paper, each regulates transcription of ZNF626: CEBPA, FOS, FOXA1, GATA3, RUNX1, TFAP2C [PAZAR, DoRothEA confidence D]